Iron-sulfur cluster biosynthesis in Mucilaginibacter celer

Class: Cofactor biosynthesis. Proteins placed by automatic annotation (unreviewed entries).

Member: cysteine desulfurase (EC 2.8.1.7). Genes: iscS (HYN43_012605, A0A494VLF8)
  (sulfur carrier)-H + L-cysteine = (sulfur carrier)-SH + L-alanine [RHEA:43892]
